One subsystem of EMBL GEMs Luteibacter yeojuensis SU11, a genome-scale metabolic model of Luteibacter yeojuensis SU11: 3 reactions and 1 gene.
The model file names no subsystems; reactions are grouped by the subsystem or pathway that their identifiers have in BiGG, VMH, KEGG or MetaCyc, so a group may be only a fragment of its pathway.

1. Mannase
   H2O + Mannotetraose → D-Mannose + Mannotriose (beta-1,4)  (cytosol)
   Genes: WP_045831387.1

2. Mannase
   H2O + Mannotriose (beta-1,4) → D-Mannose + Mannobiose (beta-1,4)  (cytosol)
   Genes: WP_045831387.1

3. Mannase
   H2O + Mannobiose (beta-1,4) → 2 D-Mannose  (cytosol)
   Genes: WP_045831387.1

Subsystem: Mannan Metabolism